GDP-alpha-D-mannose biosynthesis in Microchloropsis gaditana

Class: Nucleotide-sugar biosynthesis. Proteins placed by automatic annotation (unreviewed entries).

Sub-pathway: alpha-D-mannose 1-phosphate from D-fructose 6-phosphate
Step 1 of 2: mannose-6-phosphate isomerase (EC 5.3.1.8). Genes: NGATSA_2033100 (I2CQ14)
  D-mannose 6-phosphate = D-fructose 6-phosphate [RHEA:12356]
